Protoheme biosynthesis in Pyrrhoderma noxium

Class: Porphyrin-containing compound metabolism. Proteins placed by automatic annotation (unreviewed entries).

Sub-pathway: protoheme from protoporphyrin-IX
Step 1 of 1: protoporphyrin ferrochelatase (EC 4.98.1.1). Genes: PNOK_0291000 (A0A286UL10)
  heme b + 2 H(+) = protoporphyrin IX + Fe(2+) [RHEA:22584]
